Purine catabolism in Agrobacterium fabrum str C58
Subsystem of AGORA2 Agrobacterium fabrum str C58, a genome-scale metabolic model of Agrobacterium fabrum str C58, version 2.01. It holds 15 reactions and 19 genes.

reaction | equation | compartment | EC | gene rule | PMID
5aizc decarboxylase | 5-amino-1-(5-phospho-D-ribosyl)imidazole-4-carboxylate + H+ => 5-amino-1-(5-phospho-D-ribosyl)imidazole + CO2 | cytosol | 4.1.1.21 | (purE and ATU_RS17455) or ATU_RS17455 or purE | -
Adenosine Deaminase | Adenosine + H2O + H+ => Inosine + Ammonium | cytosol | 3.5.4.4 | ATU_RS00655 | -
Purine-Nucleoside Phosphorylase (Inosine) | Inosine + phosphate <=> Hypoxanthine + alpha-D-Ribose 1-phosphate | cytosol | 2.4.2.1, 2.4.2.15 | ATU_RS00630 or ATU_RS03160 | -
Purine-Nucleoside Phosphorylase (Deoxyinosine) | Deoxyinosine + phosphate <=> 2-Deoxy-D-ribose 1-phosphate + Hypoxanthine | cytosol | 2.4.2.1, 2.4.2.4 | ATU_RS00630 or ATU_RS03160 | -
Purine-Nucleoside Phosphorylase (Deoxyadenosine) | 2-deoxyadenosine + phosphate <=> 2-Deoxy-D-ribose 1-phosphate + Adenine | cytosol | 2.4.2.1 | ATU_RS00630 or ATU_RS03160 | -
Purine-Nucleoside Phosphorylase (Deoxyguanosine) | Deoxyguanosine + phosphate <=> 2-Deoxy-D-ribose 1-phosphate + Guanine | cytosol | 2.4.2.1, 2.4.2.4 | ATU_RS00630 or ATU_RS03160 | -
Guanine Deaminase | Guanine + H2O + H+ => Ammonium + Xanthine | cytosol | 3.5.4.3 | guaD | -
Xanthine phosphoribosyltransferase, reversible | Diphosphate + Xanthosine 5-phosphate <=> 5-Phospho-alpha-D-ribose 1-diphosphate + Xanthine | cytosol | 2.4.2.22, 2.4.2.8 | hpt or gpt | -
Xanthine:NAD+ Oxidoreductase | H2O + NAD+ + Xanthine => H+ + NADH + Urate | cytosol | 1.17.1.4 | ATU_RS26265 or (xdhB and xdhA and xdhA) | -
Purine-Nucleoside Phosphorylase (Guanosine) | Guanosine + phosphate <=> Guanine + alpha-D-Ribose 1-phosphate | cytosol | 2.4.2.1, 2.4.2.15 | ATU_RS03160 or ATU_RS00630 | -
adenosine hydrolase | Adenosine + H2O => Adenine + D-ribose | cytosol | 3.2.2.8 | ATU_RS20745 or ATU_RS01800 or ATU_RS07815 | -
(S)(+)-Allantoin racemase | Allantoin <=> (R)-Allantoin | cytosol | - | ATU_RS14210 or ATU_RS22065 | -
5-Nucleotidase (IMP) | H2O + IMP => Inosine + phosphate | cytosol | 3.1.3.5, 3.1.3.99 | ATU_RS17530 | -
ureidoglycolate dehydrogenase | NAD+ + (-)-Ureidoglycolate => H+ + NADH + Oxalureate | cytosol | 1.1.1.154 | ATU_RS14810 or ATU_RS00785 | -
(S)-urdglyc[c]:nad[c]P+ oxidoreductase | NADP+ + (-)-Ureidoglycolate <=> H+ + NADPH + Oxalureate | cytosol | 1.1.1.154 | ATU_RS00785 or ATU_RS14810 | -

Genes: purE, ATU_RS17455, ATU_RS00655, ATU_RS20745, ATU_RS01800, ATU_RS07815, ATU_RS14210, ATU_RS22065, guaD, ATU_RS17530, ATU_RS00630, ATU_RS03160, ATU_RS14810, ATU_RS00785, hpt, gpt, ATU_RS26265, xdhB, xdhA